# Amino acid metabolism > degradation > branched-chain amino acid > branched-chain alpha-keto acid dehydrogenase complex > dihydrolipoamide dehydrogenase component E3

Organism: Elaeis guineensis
Source: MapMan bin assignment (PLAZA 5.0)

Genes assigned to this bin (2):
- p5.00_sc00010_p0025
- p5.00_sc00025_p0177

Identifier: 4.2.7.2.3
Parent bin: Amino acid metabolism > degradation > branched-chain amino acid > branched-chain alpha-keto acid dehydrogenase complex
